Organism: Fictibacillus phosphorivorans. Proteins placed by automatic annotation (unreviewed entries).

Sub-pathway: phosphatidylglycerol from CDP-diacylglycerol
Step 1 of 2: CDP-diacylglycerol--glycerol-3-phosphate 1-phosphatidyltransferase (EC 2.7.8.5). Genes: ABE65_009005 (A0A160ILJ2), AWM68_06050 (A0A165NG96)
  a CDP-1,2-diacyl-sn-glycerol + sn-glycerol 3-phosphate = a 1,2-diacyl-sn-glycero-3-phospho-(1'-sn-glycero-3'-phosphate) + CMP + H(+) [RHEA:12593]

Pathway: phosphatidylglycerol biosynthesis (phospholipid metabolism) in Fictibacillus phosphorivorans.
